DTTP biosynthesis in Pollutimonas bauzanensis

Class: Pyrimidine metabolism. Proteins placed by automatic annotation (unreviewed entries).

Member: thymidylate synthase (EC 2.1.1.45). Genes: thyA (SAMN04488135_10263, A0A1M5PVH1)
  dUMP + (6R)-5,10-methylene-5,6,7,8-tetrahydrofolate = 7,8-dihydrofolate + dTMP [RHEA:12104]
